Sesquiterpenoid and triterpenoid biosynthesis in Kluyveromyces marxianus
Subsystem of ecModel_batch (Yeast-Species-GEMs, ec_Kluyveromyces_marxianus_GEM), a genome-scale metabolic model of Kluyveromyces marxianus. It holds 3 reactions and 2 genes.

1. squalene epoxidase (NAD), EC 1.14.14.17
   H+ + NADH + oxygen + squalene -> (S)-2,3-epoxysqualene + H2O + NAD  (endoplasmic reticulum)
   Genes: ERG1 [W0TBM3_KLUMD]

2. squalene epoxidase (NADP), EC 1.14.14.17
   H+ + NADPH + oxygen + squalene -> (S)-2,3-epoxysqualene + H2O + NADP(+)  (endoplasmic reticulum)
   Genes: ERG1 [W0TBM3_KLUMD]

3. squalene synthase, EC 2.5.1.21
   2 farnesyl diphosphate + H+ + NADPH -> 2 diphosphate + NADP(+) + squalene  (cytoplasm)
   Genes: ERG9 [W0T6X1_KLUMD]